# Homologous recombination - Salmo salar (Atlantic salmon)
KEGG pathway sasa03440
Organism: Salmo salar (Atlantic salmon) (Eukaryotes > Animals > Fishes > other Teleostei)
Projected from a reference pathway through KEGG orthologs, so not all of it need apply to this organism.
Class: Genetic Information Processing > Replication and repair

Interactions and regulation (reference wiring, genes placed by orthology):
- Key: -> activation, -| inhibition, => induced expression, =| repressed expression, --- binding, -+- dissociation, ..> indirect effect, -/- lost interaction, ... state change.
- atm phosphorylates brca1
- brca1 --- brip1; 106582297 [BARD1]; rbbp8; 106593073 [PALB2]; ccd98/abraxas1
- brca1 is linked to brca2 and DSS1/sem1 (relation type not given)
- rbbp8 --- mre11a
- brip1 --- 106578660 [TOPBP1]
- brca2 --- DSS1/sem1
- 106593073 [PALB2] --- brca2
- rad50 --- mre11a; rbbp8
- rad50 is linked to nbn (relation type not given)
- babam1 --- babam2; brcc3/106603169 [BRCC3]; ccd98/abraxas1
- sycp3/106583485 [SYCP3] -| brca2

Genes:
- pnpt1 (106577119): polyribonucleotide nucleotidyltransferase 1 [K00962; EC 2.7.7.8]
- 106607983: polyribonucleotide nucleotidyltransferase 1, mitochondrial-like [K00962; EC 2.7.7.8]
- cdk1 (100196122): Cell division control protein 2 homolog [K02087; EC 2.7.11.22, 2.7.11.23]
- 106607826: cyclin-dependent kinase 1-like [K02087; EC 2.7.11.22, 2.7.11.23]
- cdk2 (100196712): cyclin dependent kinase 2 [K02206; EC 2.7.11.22]
- 106565437: cyclin-dependent kinase 2-like [K02206; EC 2.7.11.22]
- mcm5 (100194792): MCM5 minichromosome maintenance deficient 5 (S. cerevisiae) [K02209; EC 5.6.2.3]
- 106601305: DNA replication licensing factor mcm5-like [K02209; EC 5.6.2.3]
- MCM5 (106607002): DNA replication licensing factor mcm5-like [K02209; EC 5.6.2.3]
- 106607055: DNA replication licensing factor mcm5-like [K02209; EC 5.6.2.3]
- mcm7 (100380635): minichromosome maintenance complex component 7 [K02210; EC 5.6.2.3]
- mcm4 (100380456): minichromosome maintenance complex component 4 [K02212; EC 5.6.2.3]
- 106569128: DNA replication licensing factor mcm4-like [K02212; EC 5.6.2.3]
- chek1 (106563964): checkpoint kinase 1 [K02216; EC 2.7.11.1]
- pold1 (100380397): DNA polymerase delta catalytic subunit [K02327; EC 2.7.7.7]
- 106601920: DNA polymerase delta catalytic subunit-like [K02327; EC 2.7.7.7]
- 106606382: DNA polymerase delta catalytic subunit-like [K02327; EC 2.7.7.7]
- pold2 (100217344): DNA polymerase delta 2, accessory subunit [K02328]
- mcm2 (100380341): MCM2 minichromosome maintenance deficient 2, mitotin (S. cerevisiae) [K02540; EC 5.6.2.3]
- mcm2 (106583719): DNA replication licensing factor mcm2 [K02540; EC 5.6.2.3]
- mcm3 (100195151): minichromosome maintenance complex component 3 [K02541; EC 5.6.2.3]
- mcm3l (106560381): maternal DNA replication licensing factor mcm3-like [K02541; EC 5.6.2.3]
- mc6zb (100380467): Zygotic DNA replication licensing factor mcm6-B [K02542; EC 5.6.2.3]
- mcm6l (106569286): maternal DNA replication licensing factor mcm6-like [K02542; EC 5.6.2.3]
- mcm6 (106569474): zygotic DNA replication licensing factor mcm6-B-like [K02542; EC 5.6.2.3]
- rad1 (100196810): RAD1 checkpoint DNA exonuclease [K02830; EC 3.1.11.2]
- SSB (106576077): single-strand DNA-binding protein [K03111]
- 106609216: single-strand DNA-binding protein [K03111]
- top3b (100380810): topoisomerase (DNA) III beta [K03165; EC 5.6.2.1]
- pold3 (100194857): DNA polymerase delta 3, accessory subunit [K03504]
- pold4 (100286685): DNA polymerase delta 4, accessory subunit [K03505]
- 106577554: cellular tumor antigen p53-like [K04451]
- tp53 (106602901): tumor protein p53 [K04451]
- P53 (106608673): cellular tumor antigen p53-like [K04451]
- rad51 (100195526): RAD51 recombinase [K04482]
- 106607888: DNA repair protein RAD51 homolog 1 [K04482]
- atm (106612994): ATM serine/threonine kinase [K04728; EC 2.7.11.1]
- atr (106591441): ATR serine/threonine kinase [K06640; EC 2.7.11.1]
- 106580118: serine/threonine-protein kinase Chk2-like [K06641; EC 2.7.11.1]
- 106585648: serine/threonine-protein kinase Chk2-like [K06641; EC 2.7.11.1]
- rad17 (106570840): cell cycle checkpoint protein [K06662]
- rfa1 (100196763): Replication protein A 70 kDa DNA-binding subunit [K07466]
- 106612933: replication protein A 70 kDa DNA-binding subunit-like [K07466]
- mlh1 (106576838): DNA mismatch repair protein MLH1 [K08734]
- msh6 (106589736): DNA mismatch repair protein MSH6 [K08737]
- brca2 (106612363): BRCA2, DNA repair associated [K08775]
- mus81 (106578130): crossover junction endonuclease MUS81 [K08991; EC 3.1.22.-]
- 106589789: structure-specific endonuclease subunit SLX4-like [K10484]
- ube2n (100196168): ubiquitin-conjugating enzyme E2N [K10580; EC 2.3.2.23]
- ube2na (106573305): ubiquitin-conjugating enzyme E2 N [K10580; EC 2.3.2.23]
- 106576396: ubiquitin-conjugating enzyme E2 N-like [K10580; EC 2.3.2.23]
- UBE2N (106609528): ubiquitin-conjugating enzyme E2 N-like [K10580; EC 2.3.2.23]
- herc2 (106613411): HECT and RLD domain containing E3 ubiquitin protein ligase 2 [K10595; EC 2.3.2.26]
- brca1 (106579155): BRCA1, DNA repair associated [K10605; EC 2.3.2.27]
- rad18 (106565582): RAD18, E3 ubiquitin protein ligase [K10627; EC 2.3.2.27]
- 106583181: E3 ubiquitin-protein ligase RAD18-like [K10627; EC 2.3.2.27]
- rnf8 (100380503): ring finger protein 8 [K10667; EC 2.3.2.27]
- 106582297: BRCA1-associated RING domain protein 1-like [K10683]
- 100136508: ubiquitin-conjugating enzyme E2 variant [K10704]
- ub2v2 (100195550): ubiquitin-conjugating enzyme E2 variant [K10704]
- ub2v1 (100195846): ubiquitin-conjugating enzyme E2 variant [K10704]
- ube2v1 (100196888): ubiquitin-conjugating enzyme E2 variant [K10704]
- UB2V1 (106572481): ubiquitin-conjugating enzyme E2 variant [K10704]
- ube2v2 (106599804): ubiquitin-conjugating enzyme E2 variant [K10704]
- 106578660: DNA topoisomerase 2-binding protein 1-A-like [K10728]
- recql4 (106588962): RecQ like helicase 4 [K10730; EC 5.6.2.4]
- rpa2 (106583294): replication protein A2 [K10739]
- 106588659: replication protein A 32 kDa subunit-like [K10739]
- 106605109: replication protein A 32 kDa subunit-like [K10739]
- RFA3 (106570310): replication protein A 14 kDa subunit-like [K10740]
- rpa3 (106588685): replication protein A3 [K10740]
- dna2 (106612394): DNA replication helicase/nuclease 2 [K10742; EC 5.6.2.3, 3.1.-.-]
- exo1 (106576944): exonuclease 1 [K10746; EC 3.1.-.-]
- lig1 (106569579): DNA ligase 1 [K10747; EC 6.5.1.1, 6.5.1.6, 6.5.1.7]
- mre11a (100194879): double-strand break repair protein MRE11 [K10865]
- rad50 (106567455): DNA repair protein RAD50 [K10866; EC 3.6.-.-]
- nbn (106575260): nibrin-like [K10867]
- rad51b (106571653): RAD51-like protein 1 [K10869]
- rad51c (106603463): RAD51-like protein 2 [K10870]
- rad51d (106603782): RAD51-like protein 3 [K10871]
- rad52 (106573368): DNA repair and recombination protein RAD52 [K10873]
- rad54l (106560343): DNA repair and recombination protein RAD54 and RAD54-like protein [K10875; EC 5.6.2.-]
- rad54b (106560794): DNA repair and recombination protein RAD54B [K10877; EC 5.6.2.-]
- 106579578: DNA-repair protein XRCC2 [K10879]
- xrcc3 (106571708): DNA-repair protein XRCC3 [K10880]
- DSS1 (106570471): 26S proteasome complex subunit DSS1-like [K10881]
- sem1 (106588923): SEM1, 26S proteasome complex subunit [K10881]
- fancm (106610649): fanconi anemia group M protein [K10896]
- 106593073: partner and localizer of BRCA2 [K10897]
- wrn (106571354): Werner syndrome RecQ like helicase [K10900; EC 5.6.2.4]
- blm (106561169): Bloom syndrome RecQ like helicase [K10901; EC 5.6.2.4]
- 106601412: ATP-dependent DNA helicase Q5-like [K10902; EC 5.6.2.4]
- hus1 (106590422): HUS1 checkpoint protein [K10903]
- atrip (106583800): ATR interacting protein [K10905]
- rmi1 (106585683): RecQ-mediated genome instability protein 1 [K10990]
- rad9a (106604671): RAD9 checkpoint clamp component A [K10994; EC 3.1.11.2]
- rtel1 (106572180): regulator of telomere elongation helicase 1 [K11136; EC 5.6.2.3]
- H2AV (106562913): histone H2A.V [K11251]
- H2A (106567640): histone H2A [K11251]
- H2AV (106569296): histone H2A.V [K11251]
- h2az2a (106570811): histone H2A.V [K11251]
- H2A4 (106575627): late histone H2A.2.2-like [K11251]
- 106575642: late histone H2A.2.2-like [K11251]
- H2AW (106576681): core histone macro-H2A.2-like [K11251]
- H2AZ (106577590): histone H2A.Z [K11251]
- H2AV (106584895): histone H2A.V-like [K11251]
- h2ax (106602874): histone H2AX [K11251]
- macroh2a1 (106603967): core histone macro-H2A.1 [K11251]
- H2AW (106606477): core histone macro-H2A.2-like [K11251]
- H2AZ (106608632): histone H2A.Z [K11251]
- 106563851: sister chromatid cohesion protein PDS5 [K11267]
- h1-10 (106565554): histone H1/5 [K11275]
- h1f0 (106578255): histone H1/5 [K11275]
- h1-0 (106579217): histone H1/5 [K11275]
- H1 (106585833): histone H1/5 [K11275]
- brcc3 (100195855): BRCA1/BRCA2-containing complex subunit 3 [K11864; EC 3.4.19.-]
- 106603169: lys-63-specific deubiquitinase BRCC36-like [K11864; EC 3.4.19.-]
- babam2 (106610606): brain and reproductive organ-expressed (TNFRSF1A modulator) [K12173]
- slx1b (106577450): structure-specific endonuclease subunit SLX1 [K15078; EC 3.6.1.-]
- pif1 (106598941): PIF1 5'-to-3' DNA helicase [K15255; EC 5.6.2.3]
- gen1 (106608019): holliday junction resolvase GEN1/YEN1 [K15338; EC 3.1.-.-]
- brip1 (106580998): BRCA1 interacting protein C-terminal helicase 1 [K15362; EC 5.6.2.3]
- cp075 (100196421): RecQ-mediated genome instability protein 2 [K15365]
- 106607343: RecQ-mediated genome instability protein 2 [K15365]
- pias4b (106569534): E3 SUMO-protein ligase PIAS4-like [K16065; EC 2.3.2.27]
- 106584429: E3 SUMO-protein ligase PIAS4-like [K16065; EC 2.3.2.27]
- pias4a (106613774): E3 SUMO-protein ligase PIAS4-like [K16065; EC 2.3.2.27]
- sycp3 (106561293): synaptonemal complex protein 3-like [K19528]
- 106583485: synaptonemal complex protein 3-like [K19528]
- rbbp8 (106590210): DNA endonuclease RBBP8 [K20773; EC 3.1.-.-]
- ccd98 (100194936): BRCA1-A complex subunit Abraxas [K20774]
- abraxas1 (106563663): BRCA1-A complex subunit Abraxas [K20774]
- babam1 (106560574): BRISC and BRCA1 A complex member 1 [K20776]
- rnf168 (106580664): E3 ubiquitin-protein ligase RNF168-like [K20779; EC 2.3.2.31]
- nse2 (100196006): E3 SUMO-protein ligase NSE2 [K22756; EC 2.3.2.-]
- 106590807: E3 SUMO-protein ligase NSE2-like [K22756; EC 2.3.2.-]
- 106606151: E3 SUMO-protein ligase NSE2-like [K22756; EC 2.3.2.-]
- fignl1 (106604764): fidgetin-like protein 1 [K22766; EC 5.6.2.-]
- smc5 (106566697): structural maintenance of chromosomes protein 5 [K22803]
- smc6 (106608018): structural maintenance of chromosomes protein 6 [K22804]
- 106611344: structural maintenance of chromosomes protein 6 [K22804]
- spidr (106599801): DNA repair-scaffolding protein [K22806]
- NSE1 (106601110): non-structural maintenance of chromosomes element 1 homolog [K22817; EC 2.3.2.27]
- NSE1 (106607347): non-structural maintenance of chromosomes element 1 homolog [K22817; EC 2.3.2.27]
- ndnl2 (106593143): non-structural maintenance of chromosomes element 3 [K22823]
- nsmce4a (106578785): non-structural maintenance of chromosomes element 4 homolog A-like [K22825]
- zswim7 (100195809): zinc finger SWIM domain-containing protein 7 [K25770]
